Multi-process regulation > SnRK1-kinase regulatory system > SnRK1 protein kinase complex > regulatory subunit gamma
Elaeis guineensis, MapMan bin assignment (PLAZA 5.0)

Identifier: 27.3.1.3
Parent bin: Multi-process regulation > SnRK1-kinase regulatory system > SnRK1 protein kinase complex

Genes assigned to this bin (4):
p5.00_sc00028_p0029 p5.00_sc00091_p0050 p5.00_sc00167_p0035 p5.00_sc00229_p0020
